Organism: Mariniphaga anaerophila. Proteins placed by automatic annotation (unreviewed entries).

Sub-pathway: XMP from IMP
Step 1 of 1: IMP dehydrogenase (EC 1.1.1.205). Genes: guaB (SAMN05444274_102422, A0A1M4WF94)
  IMP + NAD(+) + H2O = XMP + NADH + H(+) [RHEA:11708]

Pathway: XMP biosynthesis via de novo pathway (purine metabolism) in Mariniphaga anaerophila.
